# Phenylalanine, tyrosine and tryptophan biosynthesis - Fusobacterium hominis
KEGG pathway fho00400
Organism: Fusobacterium hominis (Prokaryotes > Bacteria > Fusobacteriota > Fusobacterium)
The steps and any description are KEGG's general ones. This genome's genes are matched to them by orthology.
Class: Metabolism > Amino acid metabolism

Shikimate pathway, phosphoenolpyruvate + erythrose-4P => chorismate (module M00022, partly present)
(1) Phosphoenolpyruvate + D-Erythrose 4-phosphate => 2-Dehydro-3-deoxy-D-arabino-heptonate 7-phosphate. Phosphoenolpyruvate + D-Erythrose 4-phosphate + H2O <=> 2-Dehydro-3-deoxy-D-arabino-heptonate 7-phosphate + Orthophosphate (R01826, EC 2.5.1.54). Catalysed by 3-deoxy-7-phosphoheptulonate synthase: aroF (H9Q81_06195).
(2) 2-Dehydro-3-deoxy-D-arabino-heptonate 7-phosphate => 3-Dehydroquinate. Reaction R03083. No gene is listed for this step.
(3) 3-Dehydroquinate <=> 3-Dehydroshikimate. 3-Dehydroquinate <=> 3-Dehydroshikimate + H2O (R03084, EC 4.2.1.10). Catalysed by 3-dehydroquinate dehydratase II: aroQ (H9Q81_03760).
(4) 3-Dehydroshikimate <=> Shikimate. Reaction R02413. No gene is listed for this step.
(5) Shikimate => Shikimate 3-phosphate. ATP + Shikimate <=> ADP + Shikimate 3-phosphate (R02412, EC 2.7.1.71). Catalysed by shikimate kinase: H9Q81_02185.
(6) Shikimate 3-phosphate <=> 5-O-(1-Carboxyvinyl)-3-phosphoshikimate. Phosphoenolpyruvate + Shikimate 3-phosphate <=> Orthophosphate + 5-O-(1-Carboxyvinyl)-3-phosphoshikimate (R03460, EC 2.5.1.19). Catalysed by 3-phosphoshikimate 1-carboxyvinyltransferase: aroA (H9Q81_06580).
(7) 5-O-(1-Carboxyvinyl)-3-phosphoshikimate => Chorismate. 5-O-(1-Carboxyvinyl)-3-phosphoshikimate <=> Chorismate + Orthophosphate (R01714, EC 4.2.3.5). Catalysed by chorismate synthase: aroC (H9Q81_03770).

Further reactions
- Chorismate <=> Prephenate (R01715, EC 5.4.99.5). Catalysed by chorismate mutase: H9Q81_06575; chorismate mutase: H9Q81_04570, H9Q81_07875.
- Phenylpyruvate <=> L-Phenylalanine. L-Phenylalanine + 2-Oxoglutarate <=> Phenylpyruvate + L-Glutamate (R00694, EC 2.6.1.1). Catalysed by aspartate aminotransferase: H9Q81_03310.
- 3-(4-Hydroxyphenyl)pyruvate <=> L-Tyrosine. L-Tyrosine + 2-Oxoglutarate <=> 3-(4-Hydroxyphenyl)pyruvate + L-Glutamate (R00734, EC 2.6.1.1). Catalysed by aspartate aminotransferase: H9Q81_03310.
